Toluene degradation - Lentzea xerophila
KEGG pathway lxr00623
Organism: Lentzea xerophila (Prokaryotes > Bacteria > Actinomycetota > Lentzea)
Derived from the reference map by orthology, which does not show that the pathway is active here.
Only part of this genome's gene assignments is listed here.
Class: Metabolism > Xenobiotics biodegradation and metabolism

Reactions:
* 4-Methylcatechol => 3-Methyl-cis,cis-hexadienedioate. 4-Methylcatechol + Oxygen <=> 3-Methyl-cis,cis-hexadienedioate (R05299, EC 1.13.11.1). Catalysed by catechol 1,2-dioxygenase: ACRSBM_22230.
